Lipoprotein biosynthesis (diacylglyceryl transfer) in Promineifilum breve (SeqCode)

Class: Protein modification. Proteins placed by automatic annotation (unreviewed entries).

Member: phosphatidylglycerol--prolipoprotein diacylglyceryl transferase (EC 2.5.1.145). Genes: lgt (CFX0092_A0774, A0A160SZX4), lgt (CFX0092_A2703, A0A160T358)
  L-cysteinyl-[prolipoprotein] + a 1,2-diacyl-sn-glycero-3-phospho-(1'-sn-glycerol) = an S-1,2-diacyl-sn-glyceryl-L-cysteinyl-[prolipoprotein] + sn-glycerol 1-phosphate + H(+) [RHEA:56712]
